A KEGG organism pathway
Organism: Saprolegnia parasitica (Eukaryotes > Protists > Stramenopiles > Oomycetes)
Genes are placed on KEGG's reference pathway by orthology. The organism may not use every step.

## Reaction sequence 1
Step 1: Ammonia => Carbamoyl phosphate. 2 ATP + Ammonia + CO2 + H2O <=> 2 ADP + Orthophosphate + Carbamoyl phosphate (R00149, EC 6.3.4.16). Catalysed by carbamoyl-phosphate synthase (ammonia): SPRG_05438.
Step 2: Carbamoyl phosphate + L-Ornithine => L-Citrulline. Carbamoyl phosphate + L-Ornithine <=> Orthophosphate + L-Citrulline (R01398, EC 2.1.3.3). Catalysed by ornithine carbamoyltransferase: SPRG_03863.
Step 3: L-Citrulline + L-Aspartate => N-(L-Arginino)succinate. ATP + L-Citrulline + L-Aspartate <=> AMP + Diphosphate + N-(L-Arginino)succinate (R01954, EC 6.3.4.5). Catalysed by argininosuccinate synthase: SPRG_02592, SPRG_19437.
Step 4: N-(L-Arginino)succinate => L-Arginine + Fumarate. N-(L-Arginino)succinate <=> Fumarate + L-Arginine (R01086, EC 4.3.2.1). Catalysed by argininosuccinate lyase: SPRG_06160.
Step 5: L-Arginine => L-Ornithine + Urea. L-Arginine + H2O <=> L-Ornithine + Urea (R00551, EC 3.5.3.1). Catalysed by arginase: SPRG_07613, SPRG_11292.

## Reaction sequence 2 (genes listed for only part of it)
Step 1: L-Glutamate => N-Acetyl-L-glutamate. Acetyl-CoA + L-Glutamate <=> CoA + N-Acetyl-L-glutamate (R00259, EC 2.3.1.1). Catalysed by glutamate N-acetyltransferase / amino-acid N-acetyltransferase: SPRG_06677; amino-acid N-acetyltransferase: SPRG_07573.
Step 2: N-Acetyl-L-glutamate => N-Acetyl-L-glutamate 5-phosphate. Reaction R02649. No gene is listed for this step.
Step 3: N-Acetyl-L-glutamate 5-phosphate => N-Acetyl-L-glutamate 5-semialdehyde. Reaction R03443. No gene is listed for this step.
Step 4: N-Acetyl-L-glutamate 5-semialdehyde => N-Acetylornithine. Reaction R02283. No gene is listed for this step.
Step 5: N-Acetylornithine => L-Ornithine. N-Acetylornithine + H2O <=> Acetate + L-Ornithine (R00669, EC 3.5.1.14, 3.5.1.16). Catalysed by acetylornithine deacetylase: SPRG_04012, SPRG_04013, SPRG_04014; aminoacylase: SPRG_01415. Alternatively: N-Acetylornithine + L-Glutamate <=> L-Ornithine + N-Acetyl-L-glutamate (R02282, EC 2.3.1.35). Catalysed by glutamate N-acetyltransferase / amino-acid N-acetyltransferase: SPRG_06677.

## Further reactions
* N-Acetyl-L-citrulline => L-Citrulline. N-Acetyl-L-citrulline + H2O <=> Acetate + L-Citrulline (R09107, EC 3.5.1.16). Catalysed by acetylornithine deacetylase: SPRG_04012, SPRG_04013, SPRG_04014.
* Ammonia => L-Glutamine. ATP + L-Glutamate + Ammonia <=> ADP + Orthophosphate + L-Glutamine (R00253, EC 6.3.1.2). Catalysed by glutamine synthetase: SPRG_02883, SPRG_06768, SPRG_20244.
* L-Glutamate <=> Ammonia. L-Glutamate + NAD+ + H2O <=> 2-Oxoglutarate + Ammonia + NADH + H+ (R00243, EC 1.4.1.2). Catalysed by glutamate dehydrogenase: SPRG_02683, SPRG_06902.
* L-Glutamate <=> Ammonia. L-Glutamate + NADP+ + H2O <=> 2-Oxoglutarate + Ammonia + NADPH + H+ (R00248, EC 1.4.1.4). Catalysed by glutamate dehydrogenase (NADP+): SPRG_01659.
* L-Glutamine => Ammonia. L-Glutamine + H2O <=> L-Glutamate + Ammonia (R00256, EC 3.5.1.2). Catalysed by glutaminase: SPRG_07064.
* Urea => Ammonia + HCO3-. Urea + 2 H2O <=> HCO3- + 2 Ammonia (R13420, EC 3.5.1.5). Catalysed by urease: SPRG_06801.
* 2-Oxoglutarate => L-Glutamate. L-Alanine + 2-Oxoglutarate <=> Pyruvate + L-Glutamate (R00258, EC 2.6.1.2). Catalysed by alanine transaminase: SPRG_10592.
* 2-Oxoglutarate => L-Glutamate. L-Aspartate + 2-Oxoglutarate <=> Oxaloacetate + L-Glutamate (R00355, EC 2.6.1.1). Catalysed by aspartate aminotransferase, mitochondrial: SPRG_00710.

This pathway is Arginine biosynthesis - Saprolegnia parasitica.
KEGG pathway spar00220
Class: Metabolism > Amino acid metabolism

## Modules complete in this genome
* Urea cycle (M00029)
* Arginine biosynthesis, ornithine => arginine (M00844)
